Fatty acids biosynthesis in Chlamydia pneumoniae CWL029

Genome GCF_000008745.1 (Chlamydiota); 10 of 15 orthologous groups present.

- AccA, Acetyl-CoA carboxylase alpha subunit (COG0825; EC 6.4.1.2): CPN_RS02100 (WP_010883057.1, 324 aa)
  hydrogencarbonate + acetyl-CoA + ATP = malonyl-CoA + ADP + phosphate + H(+)
- AccB, Biotin carboxyl carrier protein (COG0511): CPN_RS00935 (WP_010882834.1, 167 aa)
- AccD, Acetyl-CoA carboxylase beta subunit (COG0777; EC 6.4.1.2): CPN_RS00290 (WP_010882708.1, 308 aa)
  hydrogencarbonate + acetyl-CoA + ATP = malonyl-CoA + ADP + phosphate + H(+)
- FabD, Malonyl CoA-acyl carrier protein transacylase (COG0331; EC 2.3.1.39): CPN_RS01525 (WP_010882945.1, 308 aa)
  holo-[ACP] + malonyl-CoA = malonyl-[ACP] + CoA
- FabH, 3-oxoacyl-[acyl-carrier-protein] synthase III (COG0332; EC 2.3.1.41;EC 2.3.1.180): CPN_RS01530 (WP_010882946.1, 335 aa)
  a fatty acyl-[ACP] + malonyl-[ACP] + H(+) = a 3-oxoacyl-[ACP] + holo-[ACP] + CO2; malonyl-[ACP] + acetyl-CoA + H(+) = 3-oxobutanoyl-[ACP] + CO2 + CoA
- FabG, 3-oxoacyl-[acyl-carrier-protein] reductase (COG1028; EC 1.1.1.100): CPN_RS01520 (WP_010882944.1, 248 aa)
  a (3R)-hydroxyacyl-[ACP] + NADP(+) = a 3-oxoacyl-[ACP] + NADPH + H(+)
- FabA, 3-hydroxymyristoyl/3-hydroxydecanoyl-[acyl carrier protein] dehydratase (COG0764; EC 4.2.1.59): CPN_RS03330 (WP_010883289.1, 153 aa)
  a (3R)-hydroxyacyl-[ACP] = a (2E)-enoyl-[ACP] + H2O
- FabI, Enoyl-[acyl-carrier-protein] reductase (COG0623; EC 1.3.1.9): CPN_RS02055 (WP_010883049.1, 299 aa)
  a 2,3-saturated acyl-[ACP] + NAD(+) = a (2E)-enoyl-[ACP] + NADH + H(+)
- FabB, 3-oxoacyl-[acyl-carrier-protein] synthase (COG0304; EC 2.3.1.41): CPN_RS04720 (WP_010883551.1, 416 aa)
  a fatty acyl-[ACP] + malonyl-[ACP] + H(+) = a 3-oxoacyl-[ACP] + holo-[ACP] + CO2
- AcpP, Acyl carrier protein (COG0236): CPN_RS01515 (WP_010882943.1, 79 aa)
Not found in this genome: AccC (COG0439), PaaJ (COG0183), FadB (COG1250), CaiD (COG1024), CaiA (COG1960)
